Clusters of the STRING functional association network
Organism: Nicotiana tabacum

Mixed, incl. Cellular response to ozone, and Endoribonuclease inhibitor activity: LOC107766857, LOC107826236, LOC107829594, NtLTP4, NtERD10B, BI-1
Mixed, incl. Thioredoxin-like fold, and YaeB-like: LOC107761425, LOC107766377, LOC107769518, LOC107771347, LOC107772059, LOC107780843, LOC107784219, LOC107811615, LOC107812784, LOC107815672, LOC107821493, LOC107826979
YaeB-like, and TryX and NRX, thioredoxin domain: LOC107761425, LOC107769518, LOC107771347, LOC107772059, LOC107821493, LOC107826979
Thioredoxin-like, and Glutaredoxin active site: LOC107766377, LOC107780843, LOC107784219, LOC107811615, LOC107812784, LOC107815672
Iron-sulfur cluster assembly, and Adrenodoxin, iron-sulphur binding site: LOC107759343, LOC107759791, LOC107760273, LOC107762876, LOC107763160, LOC107764517, LOC107764728, LOC107765372, LOC107767745, LOC107767896, LOC107768326, LOC107768345, LOC107771850, LOC107774488, LOC107774959, LOC107775965, LOC107776429, LOC107777357, LOC107781150, LOC107781438, LOC107784617, LOC107785503, LOC107786105, LOC107790369, LOC107790849, LOC107791938, LOC107792260, LOC107793652, LOC107793803, LOC107793930, LOC107795592, LOC107796047, LOC107796180, LOC107796182, LOC107796543, LOC107797374, LOC107798449, LOC107799048, LOC107803101, LOC107803163, LOC107804015, LOC107811071, LOC107811939, LOC107813458, LOC107814740, LOC107815758, LOC107817771, LOC107817859, LOC107818356, LOC107819852, LOC107821323, LOC107822694, LOC107823988, LOC107827973, LOC107830211
Mitochondrial iron-sulfur cluster biogenesis, and NIF system FeS cluster assembly, NifU, C-terminal: LOC107759343, LOC107759791, LOC107760273, LOC107762876, LOC107764517, LOC107767896, LOC107768345, LOC107771850, LOC107774959, LOC107775965, LOC107777357, LOC107781150, LOC107781438, LOC107784617, LOC107785503, LOC107786105, LOC107790369, LOC107790849, LOC107791938, LOC107793803, LOC107795592, LOC107796047, LOC107796180, LOC107796182, LOC107796543, LOC107798449, LOC107803163, LOC107804015, LOC107811939, LOC107813458, LOC107814740, LOC107815758, LOC107817771, LOC107817859, LOC107818356, LOC107819852, LOC107822694, LOC107823988, LOC107827973
Mitochondrial iron-sulfur cluster biogenesis, and NIF system FeS cluster assembly, NifU, C-terminal: LOC107759791, LOC107760273, LOC107762876, LOC107764517, LOC107767896, LOC107768345, LOC107771850, LOC107777357, LOC107781150, LOC107781438, LOC107784617, LOC107785503, LOC107786105, LOC107790849, LOC107791938, LOC107793803, LOC107795592, LOC107796047, LOC107796182, LOC107796543, LOC107798449, LOC107803163, LOC107804015, LOC107811939, LOC107813458, LOC107814740, LOC107815758, LOC107817771, LOC107817859, LOC107818356, LOC107819852, LOC107823988, LOC107827973
Mitochondrial iron-sulfur cluster biogenesis, and Cysteine desulfurase IscS: LOC107759791, LOC107760273, LOC107762876, LOC107764517, LOC107767896, LOC107768345, LOC107771850, LOC107777357, LOC107781438, LOC107784617, LOC107785503, LOC107786105, LOC107790849, LOC107791938, LOC107795592, LOC107796047, LOC107796182, LOC107796543, LOC107798449, LOC107804015, LOC107813458, LOC107814740, LOC107817771, LOC107817859, LOC107818356, LOC107819852, LOC107827973
Mitochondrial iron-sulfur cluster biogenesis, and Cysteine desulfurase IscS: LOC107759791, LOC107762876, LOC107764517, LOC107767896, LOC107768345, LOC107771850, LOC107777357, LOC107784617, LOC107786105, LOC107790849, LOC107791938, LOC107795592, LOC107796047, LOC107796182, LOC107796543, LOC107798449, LOC107804015, LOC107813458, LOC107817859, LOC107818356, LOC107819852, LOC107827973
Mitochondrial iron-sulfur cluster biogenesis, and Cysteine desulfurase IscS: LOC107759791, LOC107762876, LOC107764517, LOC107767896, LOC107768345, LOC107771850, LOC107786105, LOC107790849, LOC107791938, LOC107795592, LOC107796047, LOC107804015, LOC107817859, LOC107818356, LOC107819852
Mixed, incl. Frataxin/CyaY, and Cysteine desulfurase IscS: LOC107759791, LOC107762876, LOC107764517, LOC107767896, LOC107786105, LOC107790849, LOC107791938, LOC107795592, LOC107796047, LOC107804015
Frataxin/CyaY, and NifU-like N terminal domain: LOC107759791, LOC107764517, LOC107791938, LOC107795592, LOC107796047
Mixed, incl. Co-chaperone Hsc20, and Iron-sulphur cluster biosynthesis: LOC107768345, LOC107771850, LOC107817859, LOC107818356, LOC107819852
Mixed, incl. Co-chaperone Hsc20, and NifU-like N terminal domain: LOC107784617, LOC107796182, LOC107796543, LOC107813458, LOC107827973
Mixed, incl. SUF system FeS cluster assembly, SufB, and Mo-molybdopterin cofactor sulfurase activity: LOC107763160, LOC107764728, LOC107765372, LOC107767745, LOC107768326, LOC107774488, LOC107776429, LOC107793930, LOC107799048, LOC107803101, LOC107811071, LOC107830211
SUF system FeS cluster assembly, SufB, and Prosthetic group metabolic process: LOC107764728, LOC107765372, LOC107768326, LOC107774488, LOC107793930, LOC107811071
Cysteine desulfurase, SufS, and Thioredoxin reductase: LOC107772125, LOC107790197, LOC107793129, LOC107794202, LOC107821372
Iron-sulfur cluster assembly, and BolA protein: LOC107758982, LOC107759712, LOC107766051, LOC107768469, LOC107771757, LOC107772533, LOC107774062, LOC107776272, LOC107780448, LOC107781219, LOC107785014, LOC107784949, LOC107788467, LOC107791693, LOC107791769, LOC107794384, LOC107795929, LOC107796485, LOC107798910, LOC107798989, LOC107801220, LOC107802622, LOC107804699, LOC107805413, LOC107806155, LOC107809741, LOC107809969, LOC107810157, LOC107813737, LOC107813822, LOC107818154, LOC107819421, LOC107819438, LOC107823987, LOC107824028, LOC107824207, LOC107824685, LOC107826625, LOC107830756
BolA protein, and Glutaredoxin, PICOT-like: LOC107758982, LOC107759712, LOC107766051, LOC107771757, LOC107781219, LOC107785014, LOC107791769, LOC107794384, LOC107795929, LOC107804699, LOC107805413, LOC107810157, LOC107818154, LOC107824028, LOC107824207, LOC107824685
BolA protein, and Glutaredoxin, PICOT-like: LOC107759712, LOC107766051, LOC107781219, LOC107794384, LOC107795929, LOC107804699, LOC107805413, LOC107810157, LOC107818154, LOC107824685
BolA protein, and Anamorsin, C-terminal: LOC107759712, LOC107766051, LOC107794384, LOC107804699, LOC107824685
BolA-like protein, and Glutaredoxin, PICOT-like: LOC107781219, LOC107795929, LOC107805413, LOC107810157, LOC107818154
MIP18 family, and CIA complex: LOC107768469, LOC107772533, LOC107774062, LOC107780448, LOC107784949, LOC107788467, LOC107791693, LOC107798910, LOC107798989, LOC107802622, LOC107806155, LOC107809969, LOC107813737, LOC107813822, LOC107819438, LOC107823987, LOC107826625
CIA complex, and MIP18 family: LOC107768469, LOC107772533, LOC107780448, LOC107788467, LOC107791693, LOC107798910, LOC107809969, LOC107813822, LOC107819438, LOC107823987, LOC107826625
CIA complex, and MIP18 family: LOC107788467, LOC107791693, LOC107809969, LOC107819438, LOC107823987, LOC107826625
Lipoic acid metabolism, and Tricarboxylic acid biosynthetic process: LOC107772363, LOC107774824, LOC107789917, LOC107790027, LOC107792991, LOC107798233, LOC107799435, LOC107800701, LOC107806151, LOC107809305, LOC107813980, LOC107822010, LOC107823202, LOC107823976, LOC107826052, LOC107827080, LOC107831321
Lipoic acid metabolism, and Internode patterning: LOC107772363, LOC107789917, LOC107790027, LOC107792991, LOC107798233, LOC107799435, LOC107809305, LOC107813980, LOC107822010, LOC107823976, LOC107827080, LOC107831321
Lipoic acid metabolism, and Internode patterning: LOC107772363, LOC107789917, LOC107790027, LOC107792991, LOC107799435, LOC107823976
Lipoic acid metabolism, and Internode patterning: LOC107798233, LOC107809305, LOC107813980, LOC107822010, LOC107827080, LOC107831321
Cytosolic small ribosomal subunit: LOC107771141, LOC107779358, LOC107779838, LOC107785006, LOC107792573, LOC107793872, LOC107799116, LOC107804353, LOC107807187, LOC107812921, LOC107816512, LOC107818558, LOC107823503, LOC107828126, LOC107829070, LOC107830469
Sulfate assimilation, and Phosphoadenosine phosphosulphate reductase: LOC107764507, LOC107764687, LOC107765899, LOC107765859, LOC107765898, LOC107766502, LOC107767373, LOC107768720, LOC107770044, LOC107773366, LOC107774814, LOC107776730, LOC107777414, LOC107777973, LOC107778010, LOC107779940, LOC107780886, LOC107781030, LOC107781534, LOC107785151, LOC107786627, LOC107787200, LOC107789113, LOC107789488, LOC107789753, LOC107791637, LOC107793206, LOC107796935, LOC107797220, LOC107797414, LOC107799658, LOC107800458, LOC107801138, LOC107801230, LOC107801512, LOC107802851, LOC107807061, LOC107809829, LOC107811452, LOC107811999, LOC107813953, LOC107814213, LOC107815688, LOC107815932, LOC107816525, LOC107818843, LOC107819145, LOC107819637, LOC107819585, LOC107820154, LOC107825625, LOC107827575, LOC107829885, SIR1
Sulfate assimilation, and Phosphoadenosine phosphosulphate reductase: LOC107764507, LOC107764687, LOC107765859, LOC107765898, LOC107767373, LOC107768720, LOC107770044, LOC107773366, LOC107774814, LOC107777414, LOC107777973, LOC107778010, LOC107779940, LOC107780886, LOC107781030, LOC107781534, LOC107785151, LOC107786627, LOC107787200, LOC107789113, LOC107789488, LOC107789753, LOC107793206, LOC107796935, LOC107797220, LOC107797414, LOC107799658, LOC107800458, LOC107801138, LOC107801230, LOC107801512, LOC107802851, LOC107807061, LOC107809829, LOC107811452, LOC107811999, LOC107813953, LOC107814213, LOC107815688, LOC107815932, LOC107816525, LOC107818843, LOC107819145, LOC107819637, LOC107819585, LOC107825625, LOC107827575, LOC107829885, SIR1
Sulfate assimilation, and Phosphoadenosine phosphosulphate reductase: LOC107764507, LOC107764687, LOC107765859, LOC107765898, LOC107767373, LOC107768720, LOC107770044, LOC107773366, LOC107774814, LOC107777973, LOC107778010, LOC107779940, LOC107780886, LOC107781030, LOC107781534, LOC107785151, LOC107786627, LOC107787200, LOC107789113, LOC107789488, LOC107789753, LOC107796935, LOC107797220, LOC107797414, LOC107799658, LOC107801138, LOC107801230, LOC107801512, LOC107802851, LOC107807061, LOC107809829, LOC107811452, LOC107811999, LOC107813953, LOC107814213, LOC107815688, LOC107815932, LOC107816525, LOC107818843, LOC107819145, LOC107819637, LOC107827575, LOC107829885, SIR1
Sulfate assimilation, and Phosphoadenosine phosphosulphate reductase: LOC107764507, LOC107764687, LOC107765859, LOC107767373, LOC107768720, LOC107770044, LOC107773366, LOC107774814, LOC107777973, LOC107779940, LOC107780886, LOC107781030, LOC107781534, LOC107785151, LOC107786627, LOC107787200, LOC107789113, LOC107789488, LOC107789753, LOC107796935, LOC107797414, LOC107799658, LOC107801138, LOC107801230, LOC107801512, LOC107802851, LOC107809829, LOC107811452, LOC107811999, LOC107813953, LOC107814213, LOC107815688, LOC107815932, LOC107818843, LOC107819145, LOC107819637, LOC107827575, LOC107829885, SIR1
Adenylylsulfate kinase activity, and Phosphoadenosine phosphosulphate reductase: LOC107764507, LOC107764687, LOC107765859, LOC107767373, LOC107773366, LOC107774814, LOC107777973, LOC107779940, LOC107780886, LOC107781534, LOC107786627, LOC107789113, LOC107789753, LOC107797414, LOC107799658, LOC107801138, LOC107801230, LOC107801512, LOC107802851, LOC107809829, LOC107811999, LOC107813953, LOC107814213, LOC107815932, LOC107818843, LOC107819145, LOC107819637, LOC107827575, LOC107829885
Adenylylsulfate kinase activity, and Phosphoadenosine phosphosulphate reductase: LOC107764687, LOC107765859, LOC107773366, LOC107774814, LOC107777973, LOC107780886, LOC107781534, LOC107789113, LOC107789753, LOC107797414, LOC107799658, LOC107801138, LOC107801230, LOC107801512, LOC107802851, LOC107809829, LOC107811999, LOC107813953, LOC107814213, LOC107815932, LOC107819637, LOC107829885
Adenylylsulfate kinase activity, and Sulfate reduction: LOC107773366, LOC107774814, LOC107777973, LOC107780886, LOC107781534, LOC107789113, LOC107789753, LOC107799658, LOC107801138, LOC107801230, LOC107801512, LOC107811999, LOC107819637
Adenylylsulfate kinase activity, and Sulfate reduction: LOC107777973, LOC107780886, LOC107781534, LOC107789113, LOC107789753, LOC107801138, LOC107801230
Mostly uncharacterized, incl. Ribosomal protein S21e , and Ribosomal_S17 N-terminal: LOC107771141, LOC107785006, LOC107792573, LOC107793872, LOC107799116, LOC107807187, LOC107812921, LOC107816512, LOC107818558, LOC107823503, LOC107828126
Sulfate adenylyltransferase (ADP) activity, and Adenylylsulphate kinase: LOC107764687, LOC107797414, LOC107809829, LOC107815932, LOC107829885
